# Protein homeostasis > ubiquitin-proteasome system > ubiquitin-fold protein deconjugation > RUB deconjugation > COP9 signalosome complex > component CSN5

Organism: Gossypium hirsutum
Source: MapMan bin assignment (PLAZA 5.0)

Genes assigned to this bin (4):
- Gohir.A05G064800
- Gohir.A06G106200
- Gohir.D05G067400
- Gohir.D06G108400

Identifier: 19.2.3.3.1.5
Parent bin: Protein homeostasis > ubiquitin-proteasome system > ubiquitin-fold protein deconjugation > RUB deconjugation > COP9 signalosome complex
